One subsystem of AGORA2 Klebsiella oxytoca MGH88, a genome-scale metabolic model of Klebsiella oxytoca MGH88, version 2.01: 191 reactions and 33 genes (part 1 of 2).
Reactions are grouped by the subsystem they have in other AGORA2 strains.

- 3-Hydroxypropanal + H+ + NADH ⇌ Propane-1,3-diol + NAD+ in the cytoplasm. 1,3-propanediol dehydrogenase, reversible (EC 1.1.1.202), encoded by Klebsiella_oxytoca_MGH88__.RAST.CDS.1057.
- 14-methyl-hexa-decanoyl-ACP + CoA ⇌ acyl carrier protein + fa12coa,Anteiso-C17:0 CoA Anteisoheptadecanoyl-CoA in the cytoplasm. 14-methyl-hexa-decanoyl-ACP[acyl-carrier-protein] transferase (EC 2.3.1.180), encoded by Klebsiella_oxytoca_MGH88__.RAST.CDS.3967 or Klebsiella_oxytoca_MGH88__.RAST.CDS.2999 or Klebsiella_oxytoca_MGH88__.RAST.CDS.4810 or Klebsiella_oxytoca_MGH88__.RAST.CDS.3006.
- 2-methylbutanoyl-CoA(4-) + acyl carrier protein ⇌ 2-methylbutanoyl-ACP,2-methylbutyryl-ACP + CoA in the cytoplasm. 2-methylbutanoyl-CoA[acyl-carrier-protein] transferase (EC 2.3.1.180), encoded by Klebsiella_oxytoca_MGH88__.RAST.CDS.3967 or Klebsiella_oxytoca_MGH88__.RAST.CDS.4810 or Klebsiella_oxytoca_MGH88__.RAST.CDS.3006 or Klebsiella_oxytoca_MGH88__.RAST.CDS.2999.
- 12-methyl-tetra-decanoyl-ACP + CoA ⇌ acyl carrier protein + fa4coa,Anteiso-C15:0 CoA Anteisopentadecanoyl-CoA in the cytoplasm. 12-methyl-tetra-decanoyl-ACP[acyl-carrier-protein] transferase (EC 2.3.1.180), encoded by Klebsiella_oxytoca_MGH88__.RAST.CDS.3967 or Klebsiella_oxytoca_MGH88__.RAST.CDS.2999 or Klebsiella_oxytoca_MGH88__.RAST.CDS.3006 or Klebsiella_oxytoca_MGH88__.RAST.CDS.4810.
- acyl carrier protein + isobutyryl-CoA(4-) ⇌ 2-methylpropionyl-ACP,isobutyryl-ACP + CoA in the cytoplasm. 2-methylpropionyl-CoA[acyl-carrier-protein] transferase (EC 2.3.1.180), encoded by Klebsiella_oxytoca_MGH88__.RAST.CDS.3006 or Klebsiella_oxytoca_MGH88__.RAST.CDS.4810 or Klebsiella_oxytoca_MGH88__.RAST.CDS.2999 or Klebsiella_oxytoca_MGH88__.RAST.CDS.3967.
- 14-methyl-pentadecanoyl-ACP + CoA ⇌ acyl carrier protein + fa6coa,Iso-C16:0 CoA Isohexadecanoyl-CoA in the cytoplasm. 14-methyl-pentadecanoyl-ACP[acyl-carrier-protein] transferase (EC 2.3.1.180), encoded by Klebsiella_oxytoca_MGH88__.RAST.CDS.3967 or Klebsiella_oxytoca_MGH88__.RAST.CDS.3006 or Klebsiella_oxytoca_MGH88__.RAST.CDS.4810 or Klebsiella_oxytoca_MGH88__.RAST.CDS.2999.
- 15-methyl-hexa-decanoyl-ACP + CoA ⇌ acyl carrier protein + fa11coa, Iso-C17:0 CoA Isoheptadecanoyl-CoA in the cytoplasm. 15-methyl-hexa-decanoyl-ACP[acyl-carrier-protein] transferase (EC 2.3.1.180), encoded by Klebsiella_oxytoca_MGH88__.RAST.CDS.2999 or Klebsiella_oxytoca_MGH88__.RAST.CDS.4810 or Klebsiella_oxytoca_MGH88__.RAST.CDS.3006 or Klebsiella_oxytoca_MGH88__.RAST.CDS.3967.
- 13-methyl-tetra-decanoyl-ACP + CoA ⇌ acyl carrier protein + fa3coa,Iso-C15:0 CoA Isopentadecanoyl-CoA in the cytoplasm. 13-methyl-tetra-decanoyl-ACP[acyl-carrier-protein] transferase (EC 2.3.1.180), encoded by Klebsiella_oxytoca_MGH88__.RAST.CDS.2999 or Klebsiella_oxytoca_MGH88__.RAST.CDS.4810 or Klebsiella_oxytoca_MGH88__.RAST.CDS.3006 or Klebsiella_oxytoca_MGH88__.RAST.CDS.3967.
- 12-methyl-tridecanoyl-ACP + CoA ⇌ acyl carrier protein + fa1coa,Iso-C14:0 CoA Isotetradecanoyl-CoA in the cytoplasm. 12-methyl-tridecanoyl-ACP[acyl-carrier-protein] transferase (EC 2.3.1.180), encoded by Klebsiella_oxytoca_MGH88__.RAST.CDS.3006 or Klebsiella_oxytoca_MGH88__.RAST.CDS.4810 or Klebsiella_oxytoca_MGH88__.RAST.CDS.2999 or Klebsiella_oxytoca_MGH88__.RAST.CDS.3967.
- acyl carrier protein + Isovaleryl-CoA ⇌ 3-methylbutanoyl-ACP,isovaleryl-ACP + CoA in the cytoplasm. 3-methylbutanoyl-CoA[acyl-carrier-protein] transferase (EC 2.3.1.180), encoded by Klebsiella_oxytoca_MGH88__.RAST.CDS.3967 or Klebsiella_oxytoca_MGH88__.RAST.CDS.2999 or Klebsiella_oxytoca_MGH88__.RAST.CDS.3006 or Klebsiella_oxytoca_MGH88__.RAST.CDS.4810.
- CoA + Palmitoyl-ACP (n-C16:0ACP) ⇌ acyl carrier protein + Palmitoyl-CoA (n-C16:0CoA) in the cytoplasm. hexadecanoyl-ACP[acyl-carrier-protein] transferase (EC 2.3.1.180), encoded by Klebsiella_oxytoca_MGH88__.RAST.CDS.3967 or Klebsiella_oxytoca_MGH88__.RAST.CDS.2999 or Klebsiella_oxytoca_MGH88__.RAST.CDS.4810 or Klebsiella_oxytoca_MGH88__.RAST.CDS.3006.
- CoA + Octadecanoyl-ACP (n-C18:0ACP) ⇌ acyl carrier protein + Stearoyl-CoA (n-C18:0CoA) in the cytoplasm. stearyl-ACP[acyl-carrier-protein] transferase (EC 2.3.1.180), encoded by Klebsiella_oxytoca_MGH88__.RAST.CDS.3967 or Klebsiella_oxytoca_MGH88__.RAST.CDS.2999 or Klebsiella_oxytoca_MGH88__.RAST.CDS.4810 or Klebsiella_oxytoca_MGH88__.RAST.CDS.3006.
- CoA + Myristoyl-ACP (n-C14:0ACP) ⇌ acyl carrier protein + Tetradecanoyl-CoA (n-C14:0CoA) in the cytoplasm. tetradecanoyl-ACP[acyl-carrier-protein] transferase (EC 2.3.1.180), encoded by Klebsiella_oxytoca_MGH88__.RAST.CDS.4810 or Klebsiella_oxytoca_MGH88__.RAST.CDS.3006 or Klebsiella_oxytoca_MGH88__.RAST.CDS.2999 or Klebsiella_oxytoca_MGH88__.RAST.CDS.3967.
- 1-tetradecanoyl-sn-glycerol 3-phosphate + Tetradecanoyl-CoA (n-C14:0CoA) → CoA + 1,2-ditetradecanoyl-sn-glycerol 3-phosphate in the cytoplasm. myristoyl-1-acylglycerol-3-phosphate O-acyltransferase (EC 2.3.1.51), encoded by Klebsiella_oxytoca_MGH88__.RAST.CDS.1008.
- CTP + H+ + 1,2-ditetradecanoyl-sn-glycerol 3-phosphate → CDP-1,2-ditetradecanoylglycerol + Diphosphate in the cytoplasm. CDP-diacylglycerol synthetase (n-C14:0) (EC 2.7.7.41), encoded by Klebsiella_oxytoca_MGH88__.RAST.CDS.2746.
- CDP-1,2-ditetradecanoylglycerol + H2O → CMP + 2 H+ + 1,2-ditetradecanoyl-sn-glycerol 3-phosphate in the cytoplasm. CDP-Diacylglycerol pyrophostatase (n-C14:0) (EC 3.6.1.26), encoded by Klebsiella_oxytoca_MGH88__.RAST.CDS.1621.
- CDP-1,2-ditetradecanoylglycerol + Glycerol 3-phosphate → CMP + H+ + Phosphatidylglycerophosphate (ditetradecanoyl, n-C14:0) in the cytoplasm. Phosphatidylglycerol synthase (n-C14:0) (EC 2.7.8.5), encoded by Klebsiella_oxytoca_MGH88__.RAST.CDS.5283.
- H2O + Phosphatidylglycerophosphate (ditetradecanoyl, n-C14:0) → Phosphatidylglycerol (ditetradecanoyl, n-C14:0) + phosphate in the cytoplasm. phosphatidylglycerol phosphate phosphatase (n-C14:0) (EC 3.1.3.27), encoded by Klebsiella_oxytoca_MGH88__.RAST.CDS.2979 or Klebsiella_oxytoca_MGH88__.RAST.CDS.4150.
- 2 Phosphatidylglycerol (ditetradecanoyl, n-C14:0) ⇌ cardiolipin (tetratetradecanoyl, n-C14:0) + Glycerol in the cytoplasm. myristoyl-cardiolipin synthase (EC 2.7.8.-), encoded by Klebsiella_oxytoca_MGH88__.RAST.CDS.5067 or Klebsiella_oxytoca_MGH88__.RAST.CDS.3527.
- 2 Phosphatidylglycerol (dihexadecanoyl, n-C16:0) ⇌ cardiolipin (tetrahexadecanoyl, n-C16:0) + Glycerol in the cytoplasm. palmitoyl-cardiolipin synthase (EC 2.7.8.-), encoded by Klebsiella_oxytoca_MGH88__.RAST.CDS.5067 or Klebsiella_oxytoca_MGH88__.RAST.CDS.3527.
- 2 Phosphatidylglycerol (dioctadecanoyl, n-C18:0) ⇌ cardiolipin (tetraoctadecanoyl, n-C18:0) + Glycerol in the cytoplasm. stearoyl-cardiolipin synthase (EC 2.7.8.-), encoded by Klebsiella_oxytoca_MGH88__.RAST.CDS.5067 or Klebsiella_oxytoca_MGH88__.RAST.CDS.3527.
- 2 Phosphatidylglycerol (12-methyl-tetradecanoyl, anteiso-C15) ⇌ cardiolipin (12-methyl-tetradecanoyl, anteiso-C15) + Glycerol in the cytoplasm. anteisopentadecanoyl-cardiolipin synthase (EC 2.7.8.-), encoded by Klebsiella_oxytoca_MGH88__.RAST.CDS.3527 or Klebsiella_oxytoca_MGH88__.RAST.CDS.5067.
- 2 Phosphatidylglycerol (14-methyl-hexadecanoyl, anteiso-C17) ⇌ cardiolipin (14-methyl-hexadecanoyl, anteiso-C17) + Glycerol in the cytoplasm. anteisoheptadecanoyl-cardiolipin synthase (EC 2.7.8.-), encoded by Klebsiella_oxytoca_MGH88__.RAST.CDS.5067 or Klebsiella_oxytoca_MGH88__.RAST.CDS.3527.
- 2 Phosphatidylglycerol (12-methyltridecanoyl, iso-C14) ⇌ cardiolipin (12-methyl-tridecanoyl, iso-C14) + Glycerol in the cytoplasm. isotetradecanoyl-cardiolipin synthase (EC 2.7.8.-), encoded by Klebsiella_oxytoca_MGH88__.RAST.CDS.5067 or Klebsiella_oxytoca_MGH88__.RAST.CDS.3527.
- 2 Phosphatidylglycerol (13-methyltetradecanoyl, iso-C15) ⇌ cardiolipin (13-methyl-tetradecanoyl, iso-C15) + Glycerol in the cytoplasm. isopentadecanoyl-cardiolipin synthase (EC 2.7.8.-), encoded by Klebsiella_oxytoca_MGH88__.RAST.CDS.5067 or Klebsiella_oxytoca_MGH88__.RAST.CDS.3527.
- 2 Phosphatidylglycerol (14-methylpentadecanoyl, iso-C16) ⇌ cardiolipin (14-methyl-pentadecanoyl, iso-C16) + Glycerol in the cytoplasm. isohexadecanoyl-cardiolipin synthase (EC 2.7.8.-), encoded by Klebsiella_oxytoca_MGH88__.RAST.CDS.3527 or Klebsiella_oxytoca_MGH88__.RAST.CDS.5067.
- 2 Phosphatidylglycerol (15-methyl-hexadecanoyl, iso-C17) ⇌ cardiolipin (15-methyl-hexadecanoyl, iso-C17) + Glycerol in the cytoplasm. isoheptadecanoyl-cardiolipin synthase (EC 2.7.8.-), encoded by Klebsiella_oxytoca_MGH88__.RAST.CDS.5067 or Klebsiella_oxytoca_MGH88__.RAST.CDS.3527.
- Glycerol + NAD+ → glycerone + H+ + NADH in the cytoplasm. Glycerol dehydrogenase (EC 1.1.1.6), encoded by Klebsiella_oxytoca_MGH88__.RAST.CDS.3313 or Klebsiella_oxytoca_MGH88__.RAST.CDS.1864 or Klebsiella_oxytoca_MGH88__.RAST.CDS.1059.
- ATP + glycerone → ADP + Dihydroxyacetone phosphate + H+ in the cytoplasm. dihydroxyacetone kinase (EC 2.7.1.29), encoded by Klebsiella_oxytoca_MGH88__.RAST.CDS.1063.
- Dihydroxyacetone phosphate + H2O → glycerone + phosphate in the cytoplasm. Alkaline Phosphatase (EC 3.1.3.1), encoded by Klebsiella_oxytoca_MGH88__.RAST.CDS.2933.
- Glycerol 3-phosphate + NAD+ ⇌ Dihydroxyacetone phosphate + H+ + NADH in the cytoplasm. Glycerol-3-Phosphate Dehydrogenase (NAD) (EC 1.1.1.94), encoded by Klebsiella_oxytoca_MGH88__.RAST.CDS.1567.
- ATP + Glycerol → ADP + Glycerol 3-phosphate + H+ in the cytoplasm. Glycerol Kinase (EC 2.7.1.30), encoded by Klebsiella_oxytoca_MGH88__.RAST.CDS.1625.
- Dodecanoyl-ACP (n-C12:0ACP) + Glycerol 3-phosphate → 1-acyl-sn-glycerol 3-phosphate(2-) + acyl carrier protein in the cytoplasm. glycerol-3-phosphate acyltransferase (C12:0) (EC 2.3.1.15), encoded by Klebsiella_oxytoca_MGH88__.RAST.CDS.2059 or (Klebsiella_oxytoca_MGH88__.RAST.CDS.3965 and Klebsiella_oxytoca_MGH88__.RAST.CDS.1036).
- 1-acyl-sn-glycerol 3-phosphate(2-) + Dodecanoyl-ACP (n-C12:0ACP) → acyl carrier protein + 1,2-didodecanoyl-sn-glycerol 3-phosphate in the cytoplasm. 1-tetradecanoyl-sn-glycerol 3-phosphate O-acyltransferase (n-C12:0) (EC 2.3.1.51), encoded by Klebsiella_oxytoca_MGH88__.RAST.CDS.1008.
- CTP + H+ + 1,2-didodecanoyl-sn-glycerol 3-phosphate → CDP-1,2-didodecanoylglycerol + Diphosphate in the cytoplasm. CDP-diacylglycerol synthetase (n-C12:0) (EC 2.7.7.41), encoded by Klebsiella_oxytoca_MGH88__.RAST.CDS.2746.
- CDP-1,2-didodecanoylglycerol + H2O → CMP + 2 H+ + 1,2-didodecanoyl-sn-glycerol 3-phosphate in the cytoplasm. CDP-Diacylglycerol pyrophostatase (n-C12:0) (EC 3.6.1.26), encoded by Klebsiella_oxytoca_MGH88__.RAST.CDS.1621.
- CDP-1,2-didodecanoylglycerol + Glycerol 3-phosphate → CMP + H+ + Phosphatidylglycerophosphate (didodecanoyl, n-C12:0) in the cytoplasm. Phosphatidylglycerol synthase (n-C12:0) (EC 2.7.8.5), encoded by Klebsiella_oxytoca_MGH88__.RAST.CDS.5283.
- H2O + Phosphatidylglycerophosphate (didodecanoyl, n-C12:0) → Phosphatidylglycerol (didodecanoyl, n-C12:0) + phosphate in the cytoplasm. phosphatidylglycerol phosphate phosphatase (n-C14:0) (EC 3.1.3.27), encoded by Klebsiella_oxytoca_MGH88__.RAST.CDS.2979 or Klebsiella_oxytoca_MGH88__.RAST.CDS.4150.
- CDP-1,2-didodecanoylglycerol + L-serine → CMP + H+ + phosphatidylserine (didodecanoyl, n-C12:0) in the cytoplasm. Phosphatidylserine syntase (n-C12:0) (EC 2.7.8.8), encoded by Klebsiella_oxytoca_MGH88__.RAST.CDS.386.
- H+ + phosphatidylserine (didodecanoyl, n-C12:0) → CO2 + phosphatidylethanolamine (didodecanoyl, n-C12:0) in the cytoplasm. Phosphatidylserine decarboxylase (n-C12:0) (EC 4.1.1.65), encoded by Klebsiella_oxytoca_MGH88__.RAST.CDS.2174.
- 1-acyl-sn-glycerol 3-phosphate(2-) + H2O → laurate + Glycerol 3-phosphate + H+ in the cytoplasm. Lysophospholipase L1 (2-acylglycerophosphotidate, n-C12:0) (EC 3.1.1.5), encoded by Klebsiella_oxytoca_MGH88__.RAST.CDS.1948.
- Glycerol 3-phosphate + Myristoyl-ACP (n-C14:0ACP) → 1-tetradecanoyl-sn-glycerol 3-phosphate + acyl carrier protein in the cytoplasm. glycerol-3-phosphate acyltransferase (C14:0) (EC 2.3.1.15), encoded by Klebsiella_oxytoca_MGH88__.RAST.CDS.2059 or (Klebsiella_oxytoca_MGH88__.RAST.CDS.3965 and Klebsiella_oxytoca_MGH88__.RAST.CDS.1036).
- 1-tetradecanoyl-sn-glycerol 3-phosphate + Myristoyl-ACP (n-C14:0ACP) → acyl carrier protein + 1,2-ditetradecanoyl-sn-glycerol 3-phosphate in the cytoplasm. 1-tetradecanoyl-sn-glycerol 3-phosphate O-acyltransferase (n-C14:0) (EC 2.3.1.51), encoded by Klebsiella_oxytoca_MGH88__.RAST.CDS.1008.
- 1-tetradecanoyl-sn-glycerol 3-phosphate + H2O → Glycerol 3-phosphate + H+ + tetradecanoate (n-C14:0) in the cytoplasm. Lysophospholipase L1 (2-acylglycerophosphotidate, n-C14:0) (EC 3.1.1.5), encoded by Klebsiella_oxytoca_MGH88__.RAST.CDS.1948.
- Glycerol 3-phosphate + cis-tetradec-7-enoyl-[acyl-carrier protein] (n-C14:1) → 1-tetradec-7-enoyl-sn-glycerol 3-phosphate + acyl carrier protein in the cytoplasm. glycerol-3-phosphate acyltransferase (C14:1) (EC 2.3.1.15), encoded by Klebsiella_oxytoca_MGH88__.RAST.CDS.2059 or (Klebsiella_oxytoca_MGH88__.RAST.CDS.3965 and Klebsiella_oxytoca_MGH88__.RAST.CDS.1036).
- 1-tetradec-7-enoyl-sn-glycerol 3-phosphate + cis-tetradec-7-enoyl-[acyl-carrier protein] (n-C14:1) → acyl carrier protein + 1,2-ditetradec-7-enoyl-sn-glycerol 3-phosphate in the cytoplasm. 1-tetradec-7-enoyl-sn-glycerol 3-phosphate O-acyltransferase (n-C14:1) (EC 2.3.1.51), encoded by Klebsiella_oxytoca_MGH88__.RAST.CDS.1008.
- CTP + H+ + 1,2-ditetradec-7-enoyl-sn-glycerol 3-phosphate → CDP-1,2-ditetradec-7-enoylglycerol + Diphosphate in the cytoplasm. CDP-diacylglycerol synthetase (n-C14:1) (EC 2.7.7.41), encoded by Klebsiella_oxytoca_MGH88__.RAST.CDS.2746.
- CDP-1,2-ditetradec-7-enoylglycerol + H2O → CMP + 2 H+ + 1,2-ditetradec-7-enoyl-sn-glycerol 3-phosphate in the cytoplasm. CDP-Diacylglycerol pyrophostatase (n-C14:1) (EC 3.6.1.26), encoded by Klebsiella_oxytoca_MGH88__.RAST.CDS.1621.
- CDP-1,2-ditetradec-7-enoylglycerol + Glycerol 3-phosphate → CMP + H+ + Phosphatidylglycerophosphate (ditetradec-7-enoyl, n-C14:1) in the cytoplasm. Phosphatidylglycerol synthase (n-C14:1) (EC 2.7.8.5), encoded by Klebsiella_oxytoca_MGH88__.RAST.CDS.5283.
- H2O + Phosphatidylglycerophosphate (ditetradec-7-enoyl, n-C14:1) → Phosphatidylglycerol (ditetradec-7-enoyl, n-C14:1) + phosphate in the cytoplasm. phosphatidylglycerol phosphate phosphatase (n-C14:1) (EC 3.1.3.27), encoded by Klebsiella_oxytoca_MGH88__.RAST.CDS.2979 or Klebsiella_oxytoca_MGH88__.RAST.CDS.4150.
- CDP-1,2-ditetradec-7-enoylglycerol + L-serine → CMP + H+ + phosphatidylserine (ditetradec-7-enoyl, n-C14:1) in the cytoplasm. Phosphatidylserine syntase (n-C14:1) (EC 2.7.8.8), encoded by Klebsiella_oxytoca_MGH88__.RAST.CDS.386.
- H+ + phosphatidylserine (ditetradec-7-enoyl, n-C14:1) → CO2 + phosphatidylethanolamine (ditetradec-7-enoyl, n-C14:1) in the cytoplasm. Phosphatidylserine decarboxylase (n-C14:1) (EC 4.1.1.65), encoded by Klebsiella_oxytoca_MGH88__.RAST.CDS.2174.
- 1-tetradec-7-enoyl-sn-glycerol 3-phosphate + H2O → Glycerol 3-phosphate + H+ + tetradecenoate (n-C14:1) in the cytoplasm. Lysophospholipase L1 (2-acylglycerophosphotidate, n-C14:1) (EC 3.1.1.5), encoded by Klebsiella_oxytoca_MGH88__.RAST.CDS.1948.
- Glycerol 3-phosphate + Palmitoyl-ACP (n-C16:0ACP) → 1-hexadecanoyl-sn-glycerol 3-phosphate + acyl carrier protein in the cytoplasm. glycerol-3-phosphate acyltransferase (C16:0) (EC 2.3.1.15), encoded by Klebsiella_oxytoca_MGH88__.RAST.CDS.2059 or (Klebsiella_oxytoca_MGH88__.RAST.CDS.3965 and Klebsiella_oxytoca_MGH88__.RAST.CDS.1036).
- 1-hexadecanoyl-sn-glycerol 3-phosphate + Palmitoyl-CoA (n-C16:0CoA) → CoA + 1,2-dihexadecanoyl-sn-glycerol 3-phosphate in the cytoplasm. palmitoyl-1-acylglycerol-3-phosphate O-acyltransferase (EC 2.3.1.51), encoded by Klebsiella_oxytoca_MGH88__.RAST.CDS.1008.
- CTP + H+ + 1,2-dihexadecanoyl-sn-glycerol 3-phosphate → CDP-1,2-dihexadecanoylglycerol + Diphosphate in the cytoplasm. CDP-diacylglycerol synthetase (n-C16:0) (EC 2.7.7.41), encoded by Klebsiella_oxytoca_MGH88__.RAST.CDS.2746.
- CDP-1,2-dihexadecanoylglycerol + H2O → CMP + 2 H+ + 1,2-dihexadecanoyl-sn-glycerol 3-phosphate in the cytoplasm. CDP-Diacylglycerol pyrophostatase (n-C16:0) (EC 3.6.1.26), encoded by Klebsiella_oxytoca_MGH88__.RAST.CDS.1621.
- CDP-1,2-dihexadecanoylglycerol + Glycerol 3-phosphate → CMP + H+ + Phosphatidylglycerophosphate (dihexadecanoyl, n-C16:0) in the cytoplasm. Phosphatidylglycerol synthase (n-C16:0) (EC 2.7.8.5), encoded by Klebsiella_oxytoca_MGH88__.RAST.CDS.5283.
- H2O + Phosphatidylglycerophosphate (dihexadecanoyl, n-C16:0) → Phosphatidylglycerol (dihexadecanoyl, n-C16:0) + phosphate in the cytoplasm. phosphatidylglycerol phosphate phosphatase (n-C16:0) (EC 3.1.3.27), encoded by Klebsiella_oxytoca_MGH88__.RAST.CDS.2979 or Klebsiella_oxytoca_MGH88__.RAST.CDS.4150.
- CDP-1,2-dihexadecanoylglycerol + L-serine → CMP + H+ + phosphatidylserine (dihexadecanoyl, n-C16:0) in the cytoplasm. Phosphatidylserine syntase (n-C16:0) (EC 2.7.8.8), encoded by Klebsiella_oxytoca_MGH88__.RAST.CDS.386.
- H+ + phosphatidylserine (dihexadecanoyl, n-C16:0) → CO2 + phosphatidylethanolamine (dihexadecanoyl, n-C16:0) in the cytoplasm. Phosphatidylserine decarboxylase (n-C16:0) (EC 4.1.1.65), encoded by Klebsiella_oxytoca_MGH88__.RAST.CDS.2174.
- 1-hexadecanoyl-sn-glycerol 3-phosphate + Palmitoyl-ACP (n-C16:0ACP) → acyl carrier protein + 1,2-dihexadecanoyl-sn-glycerol 3-phosphate in the cytoplasm. 1-hexadecanoyl-sn-glycerol 3-phosphate O-acyltransferase (n-C16:0) (EC 2.3.1.51), encoded by Klebsiella_oxytoca_MGH88__.RAST.CDS.1008.
- 1-hexadecanoyl-sn-glycerol 3-phosphate + H2O → Glycerol 3-phosphate + H+ + Hexadecanoate (n-C16:0) in the cytoplasm. Lysophospholipase L1 (2-acylglycerophosphotidate, n-C16:0) (EC 3.1.1.5), encoded by Klebsiella_oxytoca_MGH88__.RAST.CDS.1948.
- Glycerol 3-phosphate + cis-hexadec-9-enoyl-[acyl-carrier protein] (n-C16:1) → 1-hexadec-9-enoyl-sn-glycerol 3-phosphate + acyl carrier protein in the cytoplasm. glycerol-3-phosphate acyltransferase (C16:1) (EC 2.3.1.15), encoded by Klebsiella_oxytoca_MGH88__.RAST.CDS.2059 or (Klebsiella_oxytoca_MGH88__.RAST.CDS.1036 and Klebsiella_oxytoca_MGH88__.RAST.CDS.3965).
- 1-hexadec-9-enoyl-sn-glycerol 3-phosphate + cis-hexadec-9-enoyl-[acyl-carrier protein] (n-C16:1) → acyl carrier protein + 1,2-dihexadec-9-enoyl-sn-glycerol 3-phosphate in the cytoplasm. 1-hexadec-7-enoyl-sn-glycerol 3-phosphate O-acyltransferase (n-C16:1) (EC 2.3.1.51), encoded by Klebsiella_oxytoca_MGH88__.RAST.CDS.1008.
- CTP + H+ + 1,2-dihexadec-9-enoyl-sn-glycerol 3-phosphate → CDP-1,2-dihexadec-9-enoylglycerol + Diphosphate in the cytoplasm. CDP-diacylglycerol synthetase (n-C16:1) (EC 2.7.7.41), encoded by Klebsiella_oxytoca_MGH88__.RAST.CDS.2746.
- CDP-1,2-dihexadec-9-enoylglycerol + H2O → CMP + 2 H+ + 1,2-dihexadec-9-enoyl-sn-glycerol 3-phosphate in the cytoplasm. CDP-Diacylglycerol pyrophostatase (n-C16:1) (EC 3.6.1.26), encoded by Klebsiella_oxytoca_MGH88__.RAST.CDS.1621.
- CDP-1,2-dihexadec-9-enoylglycerol + Glycerol 3-phosphate → CMP + H+ + Phosphatidylglycerophosphate (dihexadec-9-enoyl, n-C16:1) in the cytoplasm. Phosphatidylglycerol synthase (n-C16:1) (EC 2.7.8.5), encoded by Klebsiella_oxytoca_MGH88__.RAST.CDS.5283.
- H2O + Phosphatidylglycerophosphate (dihexadec-9-enoyl, n-C16:1) → Phosphatidylglycerol (dihexadec-9-enoyl, n-C16:1) + phosphate in the cytoplasm. phosphatidylglycerol phosphate phosphatase (n-C16:1) (EC 3.1.3.27), encoded by Klebsiella_oxytoca_MGH88__.RAST.CDS.2979 or Klebsiella_oxytoca_MGH88__.RAST.CDS.4150.
- CDP-1,2-dihexadec-9-enoylglycerol + L-serine → CMP + H+ + phosphatidylserine (dihexadec-9-enoyl, n-C16:1) in the cytoplasm. Phosphatidylserine syntase (n-C16:1) (EC 2.7.8.8), encoded by Klebsiella_oxytoca_MGH88__.RAST.CDS.386.
- H+ + phosphatidylserine (dihexadec-9-enoyl, n-C16:1) → CO2 + phosphatidylethanolamine (dihexadec-9enoyl, n-C16:1) in the cytoplasm. Phosphatidylserine decarboxylase (n-C16:1) (EC 4.1.1.65), encoded by Klebsiella_oxytoca_MGH88__.RAST.CDS.2174.
- 1-hexadec-9-enoyl-sn-glycerol 3-phosphate + H2O → Glycerol 3-phosphate + H+ + Hexadecenoate (n-C16:1) in the cytoplasm. Lysophospholipase L1 (2-acylglycerophosphotidate, n-C16:1) (EC 3.1.1.5), encoded by Klebsiella_oxytoca_MGH88__.RAST.CDS.1948.
- Glycerol 3-phosphate + Octadecanoyl-ACP (n-C18:0ACP) → 1-octadecanoyl-sn-glycerol 3-phosphate + acyl carrier protein in the cytoplasm. glycerol-3-phosphate acyltransferase (C18:0) (EC 2.3.1.15), encoded by Klebsiella_oxytoca_MGH88__.RAST.CDS.2059 or (Klebsiella_oxytoca_MGH88__.RAST.CDS.3965 and Klebsiella_oxytoca_MGH88__.RAST.CDS.1036).
- 1-octadecanoyl-sn-glycerol 3-phosphate + Stearoyl-CoA (n-C18:0CoA) → CoA + 1,2-dioctadecanoyl-sn-glycerol 3-phosphate in the cytoplasm. stearoyl-1-acylglycerol-3-phosphate O-acyltransferase (EC 2.3.1.51), encoded by Klebsiella_oxytoca_MGH88__.RAST.CDS.1008.
- CTP + H+ + 1,2-dioctadecanoyl-sn-glycerol 3-phosphate → CDP-1,2-dioctadecanoylglycerol + Diphosphate in the cytoplasm. CDP-diacylglycerol synthetase (n-C18:0) (EC 2.7.7.41), encoded by Klebsiella_oxytoca_MGH88__.RAST.CDS.2746.
- CDP-1,2-dioctadecanoylglycerol + H2O → CMP + 2 H+ + 1,2-dioctadecanoyl-sn-glycerol 3-phosphate in the cytoplasm. CDP-Diacylglycerol pyrophostatase (n-C18:0) (EC 3.6.1.26), encoded by Klebsiella_oxytoca_MGH88__.RAST.CDS.1621.
- CDP-1,2-dioctadecanoylglycerol + Glycerol 3-phosphate → CMP + H+ + Phosphatidylglycerophosphate (dioctadecanoyl, n-C18:0) in the cytoplasm. Phosphatidylglycerol synthase (n-C18:0) (EC 2.7.8.5), encoded by Klebsiella_oxytoca_MGH88__.RAST.CDS.5283.
- H2O + Phosphatidylglycerophosphate (dioctadecanoyl, n-C18:0) → Phosphatidylglycerol (dioctadecanoyl, n-C18:0) + phosphate in the cytoplasm. phosphatidylglycerol phosphate phosphatase (n-C18:0) (EC 3.1.3.27), encoded by Klebsiella_oxytoca_MGH88__.RAST.CDS.2979 or Klebsiella_oxytoca_MGH88__.RAST.CDS.4150.
- CDP-1,2-dioctadecanoylglycerol + L-serine → CMP + H+ + phosphatidylserine (dioctadecanoyl, n-C18:0) in the cytoplasm. Phosphatidylserine syntase (n-C18:0) (EC 2.7.8.8), encoded by Klebsiella_oxytoca_MGH88__.RAST.CDS.386.
- H+ + phosphatidylserine (dioctadecanoyl, n-C18:0) → CO2 + phosphatidylethanolamine (dioctadecanoyl, n-C18:0) in the cytoplasm. Phosphatidylserine decarboxylase (n-C18:0) (EC 4.1.1.65), encoded by Klebsiella_oxytoca_MGH88__.RAST.CDS.2174.
- 1-octadecanoyl-sn-glycerol 3-phosphate + Octadecanoyl-ACP (n-C18:0ACP) → acyl carrier protein + 1,2-dioctadecanoyl-sn-glycerol 3-phosphate in the cytoplasm. 1-octadecanoyl-sn-glycerol 3-phosphate O-acyltransferase (n-C18:0) (EC 2.3.1.51), encoded by Klebsiella_oxytoca_MGH88__.RAST.CDS.1008.
- 1-octadecanoyl-sn-glycerol 3-phosphate + H2O → Glycerol 3-phosphate + H+ + octadecanoate (n-C18:0) in the cytoplasm. Lysophospholipase L1 (2-acylglycerophosphotidate, n-C18:0) (EC 3.1.1.5), encoded by Klebsiella_oxytoca_MGH88__.RAST.CDS.1948.
- Glycerol 3-phosphate + cis-octadec-11-enoyl-[acyl-carrier protein] (n-C18:1) → 1-octadec-11-enoyl-sn-glycerol 3-phosphate + acyl carrier protein in the cytoplasm. glycerol-3-phosphate acyltransferase (C18:1) (EC 2.3.1.15), encoded by Klebsiella_oxytoca_MGH88__.RAST.CDS.2059 or (Klebsiella_oxytoca_MGH88__.RAST.CDS.1036 and Klebsiella_oxytoca_MGH88__.RAST.CDS.3965).
- 1-octadec-11-enoyl-sn-glycerol 3-phosphate + cis-octadec-11-enoyl-[acyl-carrier protein] (n-C18:1) → acyl carrier protein + 1,2-dioctadec-11-enoyl-sn-glycerol 3-phosphate in the cytoplasm. 1-octadec-7-enoyl-sn-glycerol 3-phosphate O-acyltransferase (n-C18:1) (EC 2.3.1.51), encoded by Klebsiella_oxytoca_MGH88__.RAST.CDS.1008.
- CTP + H+ + 1,2-dioctadec-11-enoyl-sn-glycerol 3-phosphate → CDP-1,2-dioctadec-11-enoylglycerol + Diphosphate in the cytoplasm. CDP-diacylglycerol synthetase (n-C18:1) (EC 2.7.7.41), encoded by Klebsiella_oxytoca_MGH88__.RAST.CDS.2746.
- CDP-1,2-dioctadec-11-enoylglycerol + H2O → CMP + 2 H+ + 1,2-dioctadec-11-enoyl-sn-glycerol 3-phosphate in the cytoplasm. CDP-Diacylglycerol pyrophostatase (n-C18:1) (EC 3.6.1.26), encoded by Klebsiella_oxytoca_MGH88__.RAST.CDS.1621.
- CDP-1,2-dioctadec-11-enoylglycerol + Glycerol 3-phosphate → CMP + H+ + Phosphatidylglycerophosphate (dioctadec-11-enoyl, n-C18:1) in the cytoplasm. Phosphatidylglycerol synthase (n-C18:1) (EC 2.7.8.5), encoded by Klebsiella_oxytoca_MGH88__.RAST.CDS.5283.
- H2O + Phosphatidylglycerophosphate (dioctadec-11-enoyl, n-C18:1) → Phosphatidylglycerol (dioctadec-11-enoyl, n-C18:1) + phosphate in the cytoplasm. phosphatidylglycerol phosphate phosphatase (n-C18:1) (EC 3.1.3.27), encoded by Klebsiella_oxytoca_MGH88__.RAST.CDS.2979 or Klebsiella_oxytoca_MGH88__.RAST.CDS.4150.
- CDP-1,2-dioctadec-11-enoylglycerol + L-serine → CMP + H+ + phosphatidylserine (dioctadec-11-enoyl, n-C18:1) in the cytoplasm. Phosphatidylserine syntase (n-C18:1) (EC 2.7.8.8), encoded by Klebsiella_oxytoca_MGH88__.RAST.CDS.386.
- H+ + phosphatidylserine (dioctadec-11-enoyl, n-C18:1) → CO2 + phosphatidylethanolamine (dioctadec-11-enoyl, n-C18:1) in the cytoplasm. Phosphatidylserine decarboxylase (n-C18:1) (EC 4.1.1.65), encoded by Klebsiella_oxytoca_MGH88__.RAST.CDS.2174.
- 1-octadec-11-enoyl-sn-glycerol 3-phosphate + H2O → Glycerol 3-phosphate + H+ + octadecenoate (n-C18:1) in the cytoplasm. Lysophospholipase L1 (2-acylglycerophosphotidate, n-C18:1) (EC 3.1.1.5), encoded by Klebsiella_oxytoca_MGH88__.RAST.CDS.1948.
- fa4coa,Anteiso-C15:0 CoA Anteisopentadecanoyl-CoA + Glycerol 3-phosphate + H+ → 1-anteisopentadecanoyl-sn-glycerol 3-phosphate (12-methyl-tetradecanoyl, anteiso-C15) + CoA in the cytoplasm. anteisopentadecanoyl-glycerol-3-phosphate O-acyltransferase (EC 2.3.1.15), encoded by Klebsiella_oxytoca_MGH88__.RAST.CDS.2059 or (Klebsiella_oxytoca_MGH88__.RAST.CDS.3965 and Klebsiella_oxytoca_MGH88__.RAST.CDS.1036).
- 1-anteisopentadecanoyl-sn-glycerol 3-phosphate (12-methyl-tetradecanoyl, anteiso-C15) + fa4coa,Anteiso-C15:0 CoA Anteisopentadecanoyl-CoA → CoA + H+ + 1,2-dianteisopentadecanoyl-sn-glycerol 3-phosphate (12-methyl-tetradecanoyl, anteiso-C15) in the cytoplasm. anteisopentadecanoyl-1-acylglycerol-3-phosphate O-acyltransferase (EC 2.3.1.51), encoded by Klebsiella_oxytoca_MGH88__.RAST.CDS.1008.
- CTP + H+ + 1,2-dianteisopentadecanoyl-sn-glycerol 3-phosphate (12-methyl-tetradecanoyl, anteiso-C15) → CDP-1,2-dianteisopentadecanoylglycerol (12-methyl-tetradecanoyl, anteiso-C15) + Diphosphate in the cytoplasm. anteisopentadecanoyl-phosphatidate cytidylyltransferase (EC 2.7.7.41), encoded by Klebsiella_oxytoca_MGH88__.RAST.CDS.2746.
- CDP-1,2-dianteisopentadecanoylglycerol (12-methyl-tetradecanoyl, anteiso-C15) + Glycerol 3-phosphate → CMP + H+ + Phosphatidylglycerophosphate (12-methyl-tetradecanoyl, anteiso-C15) in the cytoplasm. anteisopentadecanoyl-CDPdiacylglycerolsn-glycerol-3-phosphate 3-phosphatidyltransferase (EC 2.7.8.5), encoded by Klebsiella_oxytoca_MGH88__.RAST.CDS.5283.
- H2O + Phosphatidylglycerophosphate (12-methyl-tetradecanoyl, anteiso-C15) → Phosphatidylglycerol (12-methyl-tetradecanoyl, anteiso-C15) + phosphate in the cytoplasm. anteisopentadecanoyl-Phosphatidylglycerophosphate phosphohydrolase (EC 3.1.3.27), encoded by Klebsiella_oxytoca_MGH88__.RAST.CDS.2979 or Klebsiella_oxytoca_MGH88__.RAST.CDS.4150.
- CDP-1,2-dianteisopentadecanoylglycerol (12-methyl-tetradecanoyl, anteiso-C15) + L-serine → CMP + H+ + Phosphatidylserine (12-methyl-tetradecanoyl, anteiso-C15) in the cytoplasm. anteisopentadecanoyl-CDPdiacylglycerol-serine O-phosphatidyltransferase (EC 2.7.8.8), encoded by Klebsiella_oxytoca_MGH88__.RAST.CDS.386.

Subsystem: Glycerophospholipid metabolism